Purine metabolism - Elusimicrobium posterum
KEGG pathway epm00230
Organism: Elusimicrobium posterum (Prokaryotes > Bacteria > Elusimicrobiota > Elusimicrobium)
The steps and any description are KEGG's general ones. This genome's genes are matched to them by orthology.
Only part of this genome's gene assignments is listed here.
Class: Metabolism > Nucleotide metabolism

## Guanine ribonucleotide biosynthesis, IMP => GDP,GTP (module M00050, partly present)
1. IMP => Xanthosine 5'-phosphate. IMP + NAD+ + H2O <=> Xanthosine 5'-phosphate + NADH + H+ (R01130, EC 1.1.1.205). Catalysed by IMP dehydrogenase: Dip510_000140.
2. Xanthosine 5'-phosphate => GMP. Reaction R01230 or R01231.
3. GMP <=> GDP. ATP + GMP <=> ADP + GDP (R00332, EC 2.7.4.8). Catalysed by guanylate kinase: Dip510_001487.
4. GDP <=> GTP. Reaction R00330.

## Further reactions
  5'-Phosphoribosylglycinamide => 5'-Phosphoribosyl-N-formylglycinamide. 10-Formyltetrahydrofolate + 5'-Phosphoribosylglycinamide <=> Tetrahydrofolate + 5'-Phosphoribosyl-N-formylglycinamide (R04325, EC 2.1.2.2). Catalysed by phosphoribosylglycinamide formyltransferase 1: Dip510_001244.
  5'-Phosphoribosyl-N-formylglycinamide => 2-(Formamido)-N1-(5'-phosphoribosyl)acetamidine. ATP + 5'-Phosphoribosyl-N-formylglycinamide + L-Glutamine + H2O <=> ADP + Orthophosphate + 2-(Formamido)-N1-(5'-phosphoribosyl)acetamidine + L-Glutamate (R04463, EC 6.3.5.3). Catalysed by phosphoribosylformylglycinamidine synthase subunit PurS: Dip510_001255.
  IMP => Inosine. IMP + H2O <=> Inosine + Orthophosphate (R01126, EC 3.1.3.5). Catalysed by 5'-nucleotidase / UDP-sugar diphosphatase: Dip510_000751.
  AMP => Adenosine. AMP + H2O <=> Adenosine + Orthophosphate (R00183, EC 3.1.3.5). Catalysed by 5'-nucleotidase / UDP-sugar diphosphatase: Dip510_000751.
  GMP => Guanosine. GMP + H2O <=> Guanosine + Orthophosphate (R01227, EC 3.1.3.5). Catalysed by 5'-nucleotidase / UDP-sugar diphosphatase: Dip510_000751.
  dAMP <=> Deoxyadenosine. dAMP + H2O <=> Deoxyadenosine + Orthophosphate (R02088, EC 3.1.3.5). Catalysed by 5'-nucleotidase / UDP-sugar diphosphatase: Dip510_000751.
  Xanthosine 5'-phosphate => Xanthosine. Xanthosine 5'-phosphate + H2O <=> Xanthosine + Orthophosphate (R02719, EC 3.1.3.5). Catalysed by 5'-nucleotidase / UDP-sugar diphosphatase: Dip510_000751.
  ATP => dATP. ATP + Formate <=> dATP + CO2 + H2O (R11634, EC 1.1.98.6). Catalysed by ribonucleoside-triphosphate reductase (formate): Dip510_001019.
  dGMP <=> Deoxyguanosine. dGMP + H2O <=> Deoxyguanosine + Orthophosphate (R01968, EC 3.1.3.5). Catalysed by 5'-nucleotidase / UDP-sugar diphosphatase: Dip510_000751.
  dGMP <=> dGDP. ATP + dGMP <=> ADP + dGDP (R02090, EC 2.7.4.8). Catalysed by guanylate kinase: Dip510_001487.
  dZMP => dZDP. dZMP + ATP <=> dZDP + ADP (R12852, EC 2.7.4.8). Catalysed by guanylate kinase: Dip510_001487.
  GTP => dGTP. GTP + Formate <=> dGTP + CO2 + H2O (R11633, EC 1.1.98.6). Catalysed by ribonucleoside-triphosphate reductase (formate): Dip510_001019.
